Pathway: Vitamin B6 metabolism - Methanococcus voltae
KEGG pathway mvo00750
Organism: Methanococcus voltae (Prokaryotes > Archaea > Methanobacteriota > Methanococcus)
Derived from the reference map by orthology, which does not show that the pathway is active here.
Class: Metabolism > Metabolism of cofactors and vitamins

[Reactions]
D-Ribose 5-phosphate + D-Glyceraldehyde 3-phosphate + L-Glutamine => Pyridoxal phosphate. D-Ribose 5-phosphate + D-Glyceraldehyde 3-phosphate + L-Glutamine <=> Pyridoxal phosphate + L-Glutamate + 3 H2O + Orthophosphate (R10089, EC 4.3.3.6). Catalysed by pyridoxal 5'-phosphate synthase pdxS subunit: Mvol_1452; pyridoxal 5'-phosphate synthase pdxT subunit: Mvol_1307.
O-Phospho-4-hydroxy-L-threonine => 4-Hydroxy-L-threonine. O-Phospho-4-hydroxy-L-threonine + H2O <=> 4-Hydroxy-L-threonine + Orthophosphate (R05086, EC 4.2.3.1). Catalysed by threonine synthase: Mvol_1229.

[Modules complete in this genome]
Pyridoxal phosphate biosynthesis, R5P + glyceraldehyde-3P + glutamine => pyridoxal-P (M00916)
